# Toll and Imd signaling pathway - Anopheles marshallii
KEGG pathway amrs04624
Organism: Anopheles marshallii (Eukaryotes > Animals > Insects > Diptera)
Projected from a reference pathway through KEGG orthologs, so not all of it need apply to this organism.
Only part of this genome's gene assignments is listed here.
Class: Organismal Systems > Immune system

## Interactions and regulation (reference wiring, genes placed by orthology)
Key: -> activation, -| inhibition, => induced expression, =| repressed expression, --- binding, -+- dissociation, ..> indirect effect, -/- lost interaction, ... state change.
GNBP1 -> 128719361 [MODSP]
128715824 [IRAK4] --- Myd88; pll
pll -> cact (phosphorylation)
slmb -> cact (ubiquitination)
Duox -> Hydrogen peroxide
128716344 [PGRP-LD] -> 128712667 [PGRP-LC]
128712667 [PGRP-LC] -> imd
Mekk1 -> lic (phosphorylation)
lic -> 128707047 [P38] (phosphorylation)
128710204 [MAP2K7] -> bsk (phosphorylation)
Uev1A --- 128711393 [UBE2N]
128708683 [CASP8] -> imd
128708683 [CASP8] --- Fadd
Fadd --- imd
key --- IKKbeta
IKKbeta -> Rel (phosphorylation)
casp -| Rel
Rel -> PGRP-LB

## Genes
Fadd (128714323): FAS-associated death domain protein [K02373]
Rel (128712119): nuclear factor NF-kappa-B p105 subunit [K02580]
slmb (128719343): F-box and WD-40 domain protein 1/11 [K03362]
128708683: caspase 8 [K04398; EC 3.4.22.61]
Mekk1 (128710422): mitogen-activated protein kinase kinase kinase 4 [K04428; EC 2.7.11.25]
128710204: mitogen-activated protein kinase kinase 7 [K04431; EC 2.7.12.2]
lic (128714478): mitogen-activated protein kinase kinase 3 [K04432; EC 2.7.12.2]
bsk (128713932): stress-activated protein kinase JNK [K04440; EC 2.7.11.24]
128707047: p38 MAP kinase [K04441; EC 2.7.11.24]
Jra (128715537): transcription factor AP-1 [K04448]
Myd88 (128711915): myeloid differentiation primary response protein MyD88 [K04729]
pll (128707692): interleukin-1 receptor-associated kinase 1 [K04730; EC 2.7.11.1]
128715824: interleukin-1 receptor-associated kinase 4 [K04733; EC 2.7.11.1]
cact (128710811): NF-kappa-B inhibitor alpha [K04734]
IKKbeta (128711796): inhibitor of nuclear factor kappa-B kinase subunit beta [K07209; EC 2.7.11.10]
kay (128706779): fos-like antigen, invertebrate [K09031]
128713837: ankyrin-2 [K09255]
128711393: ubiquitin-conjugating enzyme E2 N [K10580; EC 2.3.2.23]
Uev1A (128711272): ubiquitin-conjugating enzyme E2 variant [K10704]
Duox (128715478): dual oxidase [K13411; EC 1.6.3.1, 1.11.1.-]
128719361: modular serine protease [K20674; EC 3.4.21.-]
spz5 (128713003): protein spaetzle [K20694]
GNBP1 (128715249): gram-negative bacteria-binding protein 1 [K20697]
imd (128712264): immune deficiency [K20699]
key (128713686): NF-kappa-B essential modulator [K20700]
casp (128711608): FAS-associated factor 1 [K20703]
128712667: peptidoglycan recognition protein LC [K24075]
PGRP-LB (128709421): peptidoglycan-recognition protein LB [K24076; EC 3.5.1.28]
128716344: peptidoglycan recognition protein LD [K24093]
